PHAs Metabolism in Paenibacillus polymyxa SC2
Subsystem of EMBL GEMs Paenibacillus polymyxa SC2, a genome-scale metabolic model of Paenibacillus polymyxa SC2. It holds 8 reactions and 1 gene.
The model file names no subsystems; reactions are grouped by the subsystem or pathway that their identifiers have in BiGG, VMH, KEGG or MetaCyc, so a group may be only a fragment of its pathway.

1. 3 Hydroxyacyl ACPCoA Transacylase
   (R)-3-Hydroxydecanoyl-[acyl-carrier protein] + CoA <=> Acyl carrier protein + (R)-Hydroxydecanoyl-CoA  (cytosol)

2. 3 Hydroxyacyl ACPCoA Transacylase
   (R)-3-Hydroxydodecanoyl-[acyl-carrier protein] + CoA <=> Acyl carrier protein + (R)-3-Hydroxydodecanoyl-CoA  (cytosol)

3. 3 Hydroxyacyl ACPCoA Transacylase
   (R)-3-Hydroxytetradecanoyl-[acyl-carrier protein] + CoA <=> Acyl carrier protein + (R)-3-hydroxytetradecanoyl-coa  (cytosol)

4. 3 Hydroxyacyl ACPCoA Transacylase
   (R)-3-Hydroxyhexanoyl-[acyl-carrier protein] + CoA <=> Acyl carrier protein + (R)-Hydroxyhexanoyl-CoA  (cytosol)

5. 3R  3 Hydroxyacyl CoANADP oxidoreductase, EC 1.1.1.36
   3-Oxohexanoyl-CoA + H+ + NADPH <=> NADP+ + (R)-Hydroxyhexanoyl-CoA  (cytosol)
   Genes: WP_013372857.1

6. 3R  3 Hydroxyacyl CoANADP oxidoreductase, EC 1.1.1.36
   3-Oxotetradecanoyl-CoA + H+ + NADPH <=> NADP+ + (R)-3-hydroxytetradecanoyl-coa  (cytosol)
   Genes: WP_013372857.1

7. R  Hydroxyacyl CoANADP oxidoreductase
   3-Oxododecanoyl-CoA + H+ + NADPH <=> NADP+ + (R)-3-Hydroxydodecanoyl-CoA  (cytosol)
   Genes: WP_013372857.1

8. 3R  3 Hydroxyacyl CoANADP oxidoreductase, EC 1.1.1.36
   3-Oxodecanoyl-CoA + H+ + NADPH <=> NADP+ + (R)-Hydroxydecanoyl-CoA  (cytosol)
   Genes: WP_013372857.1